Organism: Neolentinus lepideus HHB14362 ss-1. Proteins placed by automatic annotation (unreviewed entries).

Sub-pathway: D-glyceraldehyde 3-phosphate and glycerone phosphate from D-glucose
Step 1 of 4: hexokinase (EC 2.7.1.1); glucokinase (EC 2.7.1.2). Genes: NEOLEDRAFT_1132532 (A0A165T2B6)
  D-glucose + ATP = D-glucose 6-phosphate + ADP + H(+) [RHEA:17825]
  a D-hexose + ATP = a D-hexose 6-phosphate + ADP + H(+) [RHEA:22740]
  D-fructose + ATP = D-fructose 6-phosphate + ADP + H(+) [RHEA:16125]
Step 2 of 4: glucose-6-phosphate isomerase (EC 5.3.1.9). Genes: pgi (NEOLEDRAFT_1182188, A0A165PD02)
  alpha-D-glucose 6-phosphate = beta-D-fructose 6-phosphate [RHEA:11816]
Step 3 of 4: 6-phosphofructokinase (EC 2.7.1.11). Genes: NEOLEDRAFT_1157774 (A0A165QFA7)
  beta-D-fructose 6-phosphate + ATP = beta-D-fructose 1,6-bisphosphate + ADP + H(+) [RHEA:16109]
Step 4 of 4: fructose-bisphosphate aldolase (EC 4.1.2.13). Genes: NEOLEDRAFT_1143302 (A0A165MM50), NEOLEDRAFT_1142536 (A0A165N2X5), NEOLEDRAFT_1178247 (A0A165SX07)
  beta-D-fructose 1,6-bisphosphate = D-glyceraldehyde 3-phosphate + dihydroxyacetone phosphate [RHEA:14729]

Sub-pathway: D-glyceraldehyde 3-phosphate from glycerone phosphate
Step 1 of 1: triose-phosphate isomerase (EC 5.3.1.1). Genes: NEOLEDRAFT_1133013 (A0A165T0H5)
  D-glyceraldehyde 3-phosphate = dihydroxyacetone phosphate [RHEA:18585]

Sub-pathway: pyruvate from D-glyceraldehyde 3-phosphate
Step 1 of 5: glyceraldehyde-3-phosphate dehydrogenase (phosphorylating) (EC 1.2.1.12); glyceraldehyde-3-phosphate dehydrogenase (NAD(P)(+)) (phosphorylating) (EC 1.2.1.59). Genes: NEOLEDRAFT_1137101 (A0A165QXP6)
  D-glyceraldehyde 3-phosphate + phosphate + NAD(+) = (2R)-3-phospho-glyceroyl phosphate + NADH + H(+) [RHEA:10300]
Step 3 of 5: phosphoglycerate mutase (2,3-diphosphoglycerate-dependent) (EC 5.4.2.11); phosphoglycerate mutase (2,3-diphosphoglycerate-independent) (EC 5.4.2.12). Genes: NEOLEDRAFT_1143051 (A0A165MRV9)
  (2R)-2-phosphoglycerate = (2R)-3-phosphoglycerate [RHEA:15901]
Step 4 of 5: phosphopyruvate hydratase (EC 4.2.1.11). Genes: NEOLEDRAFT_1130679 (A0A165U4T5)
  (2R)-2-phosphoglycerate = phosphoenolpyruvate + H2O [RHEA:10164]
Step 5 of 5: pyruvate kinase (EC 2.7.1.40). Genes: NEOLEDRAFT_1053276 (A0A165W3B9)
  pyruvate + ATP = phosphoenolpyruvate + ADP + H(+) [RHEA:18157]

Not placed at a step:
Other members. Genes: NEOLEDRAFT_1157329 (A0A165R8H1), NEOLEDRAFT_1177072 (A0A165TMB0), NEOLEDRAFT_1154711 (A0A165UG27)

Pathway: glycolysis (carbohydrate degradation) in Neolentinus lepideus HHB14362 ss-1.
